Disease: non-syndromic X-linked intellectual disability 46
Species: Mus musculus
Database: Rat Genome Database disease ontology annotations
Description: A non-syndromic X-linked intellectual disability characterized by moderate intellectual disability in most patients that has material basis in hemizygous mutation in a region on chromosome Xq25-q26.
Identifier: DOID:0112055
Synonyms: INTELLECTUAL DISABILITY, X-LINKED 46; MRX46; XLID46; X-linked intellectual developmental disorder 46; X-linked mental retardation 46
Parent terms: is a non-syndromic X-linked intellectual disability; is a X-linked recessive disease
Evidence codes: ISO sequence orthology

Genes annotated directly (1):
- Arhgef6 (Rac/Cdc42 guanine nucleotide exchange factor 6): ISO from ClinVar PMID:25741868
